Gut microbiome atlas model msp_0617: Reactions with no subsystem (part 2 of 2)
Organism: unclassified Sutterellaceae (metagenomic species pangenome msp_0617)
416 reactions.

208. Undecaprenyl-diphospho-N-acetylmuramoyl-(N-acetylglucosamine)-, EC 6.3.1.2
   ATP + NH3 + Undecaprenyl-diphospho-N-acetylmuramoyl-(N-acetylglucosamine)-L-alanyl-D-glutamyl-L-lysyl-D-alanyl-D-alanine -> ADP + Phosphate + H+ + Undecaprenyl-diphospho-N-acetylmuramoyl-(N-acetylglucosamine)-L-alanyl-D-glutaminyl-L-lysyl-D-alanyl-D-alanine  (cytosol)

209. L-aspartate:NAD+ oxidoreductase (deaminating), EC 1.4.1.21
   NADH + NH3 + Oxaloacetate + H+ -> H2O + NAD + L-Aspartate  (cytosol)

210. L-aspartate:NADP+ oxidoreductase (deaminating), EC 1.4.1.21
   NADPH + NH3 + Oxaloacetate + H+ -> H2O + NADP + L-Aspartate  (cytosol)

211. di-trans,poly-cis-decaprenyl-diphosphate:isopentenyl-diphosphate, EC 2.5.1.31
   Isopentenyldiphosphate + all trans Decaprenyl diphosphate -> PPi + Bactoprenyl diphosphate  (cytosol)

212. murein polymerizing transglycosylase 2 (three linked units)
   Undecaprenyl-diphospho-N-acetylmuramoyl--N-acetylglucosamine-L-ala-D-glu-meso-2-6-diaminopimeloyl-D-ala-D-ala + two linked disacharide pentapeptide murein units (uncrosslinked, middle of chain) <-> Bactoprenyl diphosphate + three linked disacharide pentapeptide murein units (uncrosslinked, middle of chain)  (cytosol)

213. murein crosslinking transpeptidase 1A:(A2pm->D-ala) (periplasm)
   three linked disacharide pentapeptide murein units (uncrosslinked, middle of chain) <-> 2 D-Alanine + three disacharide linked murein units (pentapeptide crosslinked tetrapeptide (A2pm->D-ala) tetrapeptide corsslinked tetrapeptide (A2pm->D-ala)) (middle of chain)  (cytosol)

214. murein D,D-carboxypeptidase (murein5px4p) (periplasm), EC 3.4.16.4
   H2O + two disacharide linked murein units, pentapeptide crosslinked tetrapeptide (A2pm->D-ala) (middle of chain) <-> D-Alanine + two disacharide linked murein units, tetrapeptide corsslinked tetrapeptide (A2pm->D-ala) (middle of chain)  (cytosol)

215. murein D,D-carboxypeptidase (murein5px4px4p) (periplasm), EC 3.4.16.4
   H2O + three disacharide linked murein units (pentapeptide crosslinked tetrapeptide (A2pm->D-ala) tetrapeptide corsslinked tetrapeptide (A2pm->D-ala)) (middle of chain) <-> D-Alanine + three disacharide linked murein units (tetrapeptide crosslinked tetrapeptide (A2pm->D-ala) & tetrapeptide corsslinked tetrapeptide (A2pm->D-ala)) (middle of chain)  (cytosol)

216. murein D,D-carboxypeptidase (murein5p5p) (periplasm), EC 3.4.16.4
   H2O + two linked disacharide pentapeptide murein units (uncrosslinked, middle of chain) <-> D-Alanine + two linked disacharide pentapeptide and tetrapeptide murein units (uncrosslinked, middle of chain)  (cytosol)

217. murein D,D-carboxypeptidase (murein5p4p) (periplasm), EC 3.4.16.4
   H2O + two linked disacharide pentapeptide and tetrapeptide murein units (uncrosslinked, middle of chain) <-> D-Alanine + two linked disacharide tetrapeptide murein units (uncrosslinked, middle of chain)  (cytosol)

218. murein D,D-carboxypeptidase (murein5p3p) (periplasm), EC 3.4.16.4
   H2O + two linked disacharide pentapeptide and tripeptide murein units (uncrosslinked, middle of chain) <-> D-Alanine + two linked disacharide tetrapeptide and tripeptide murein units (uncrosslinked, middle of chain)  (cytosol)

219. murein L,D-carboxypeptidase (murein4p4p) (periplasm), EC 3.4.17.13
   H2O + two linked disacharide tetrapeptide murein units (uncrosslinked, middle of chain) <-> D-Alanine + two linked disacharide tetrapeptide and tripeptide murein units (uncrosslinked, middle of chain)  (cytosol)

220. murein L,D-carboxypeptidase (murein4p3p) (periplasm), EC 3.4.17.13
   H2O + two linked disacharide tetrapeptide and tripeptide murein units (uncrosslinked, middle of chain) <-> D-Alanine + two linked disacharide tripeptide murein units (uncrosslinked, middle of chain)  (cytosol)

221. murein D,D-endopeptidase (murein5px4p) (periplasm)
   H2O + two disacharide linked murein units, pentapeptide crosslinked tetrapeptide (A2pm->D-ala) (middle of chain) <-> two linked disacharide pentapeptide and tetrapeptide murein units (uncrosslinked, middle of chain)  (cytosol)

222. 5'-ribonucleotide phosphohydrolase, EC 3.1.3.5
   H2O + 5'-Ribonucleotide -> Phosphate + H+ + Ribonucleoside  (cytosol)

223. cysteine synthase (Thiosulfate), EC 4.2.99.8, 2.5.1.47, 2.5.1.49
   H2S2O3 + O-Acetyl-L-serine + trdrd -> Acetate + Sulfite + L-Cysteine + trdox  (cytosol)

224. phosphopantothenate-cysteine ligase, EC 6.3.2.5
   CTP + L-Cysteine + 4-phosphopantothenate -> Phosphate + H+ + CDP + (R)-4'-Phosphopantothenoyl-L-cysteine  (cytosol)

225. Chloride:hydrogen-peroxide oxidoreductase, EC 1.11.1.10
   H2O2 + 2 Cl- + 2 RH <-> 2 H2O + 2 RCl  (cytosol)

226. chloride:hydrogen-peroxide oxidoreductase, EC 1.11.1.10
   H2O2 + Cl- + RH <-> 2 H2O + RCl  (cytosol)

227. Aldehyde:NAD+ oxidoreductase, EC 1.2.1.3
   H2O + NAD + RCHO -> NADH + Carboxylic acid + 2 H+  (cytosol)

228. 3-Acylpyruvate acylhydrolase, EC 3.7.1.5
   H2O + 3-Acylpyruvate -> Pyruvate + Carboxylic acid + H+  (cytosol)

229. Orthophosphoric-monoester phosphohydrolase (alkaline optimum), EC 3.1.3.1, 3.1.3.2
   H2O + Phosphate monoester -> Phosphate + Alcohol + H+  (cytosol)

230. Dethiobiotin:sulfur sulfurtransferase, EC 2.8.1.6
   2 S-Adenosyl-L-methionine + S + Dethiobiotin -> 2 L-Methionine + BIOT + 2 5'-Deoxyadenosine  (cytosol)

231. Formate acetyltransferase-glycine, EC 1.97.1.4
   S-Adenosyl-L-methionine + Dihydroflavodoxin + [Formate C-acetyltransferase]-glycine <-> L-Methionine + 5'-Deoxyadenosine + Flavodoxin semiquinone + [Formate C-acetyltransferase]-glycin-2-yl radical  (cytosol)

232. L-Histidinal:NAD+ oxidoreductase, EC 1.1.1.23
   2 NADH + H+ + L-Histidine -> H2O + 2 NAD + L-Histidinal  (cytosol)

233. (S)-2-Hydroxy-acid:oxygen 2-oxidoreductase, EC 1.1.3.15
   O2 + (S)-2-Hydroxyacid -> H2O2 + 2-Oxo acid  (cytosol)

234. 2,3-Dimethylmalate pyruvate-lyase, EC 4.1.3.32
   (2R,3S)-2,3-Dimethylmalate -> Pyruvate + Propionate  (cytosol)

235. triacylglycerol acylhydrolase, EC 3.1.1.3, 3.1.1.34, 3.1.1.79
   H2O + Triglyceride -> Carboxylic acid + H+ + 1,2-Diacyl-sn-glycerol  (cytosol)

236. 1,2-Diacyl-sn-glycerol acylhydrolase, EC 3.1.1.3
   H2O + 1,2-Diacyl-sn-glycerol -> Carboxylic acid + H+ + 2-Glyceride  (cytosol)

237. acyl-[acyl-carrier-protein]:NAD+ oxidoreductase, EC 1.3.1.9
   NADH + H+ + trans-2,3-Dehydroacyl-[acyl-carrier protein] -> NAD + Acyl-[acyl-carrier protein]  (cytosol)

238. Acyl-[acyl-carrier protein]:NADP+ oxidoreductase (A-specific), EC 1.3.1.10, 1.3.1.39
   NADPH + H+ + trans-2,3-Dehydroacyl-[acyl-carrier protein] -> NADP + Acyl-[acyl-carrier protein]  (cytosol)

239. NADH:ubiquinone oxidoreductase, EC 1.6.5.3
   NADH + H+ + Q -> NAD + QH2  (cytosol)

240. rxn06285, EC 2.1.1.72
   S-Adenosyl-L-methionine + DNA adenine -> S-Adenosyl-homocysteine + H+ + DNA 6-methylaminopurine  (cytosol)

241. tRNA-uridine uracilmutase, EC 5.4.99.12
   tRNA uridine -> tRNA pseudouridine  (cytosol)

242. alpha-L-fucoside fucohydrolase, EC 3.2.1.51
   H2O + alpha-L-Fucoside -> Alcohol + L-Fucose  (cytosol)

243. (3R)-3-Hydroxyacyl-CoA hydro-lyase, EC 4.2.1.17
   (R)-3-Hydroxyacyl-CoA <-> H2O + cis-2,3-Dehydroacyl-CoA  (cytosol)

244. ATP:[L-glutamate:ammonia ligase (ADP-forming)] adenylyltransferase, EC 2.7.7.42
   ATP + [L-Glutamate:ammonia ligase (ADP-forming)] -> PPi + Adenylyl-[L-glutamate:ammonia ligase (ADP-forming)]  (cytosol)

245. tRNA-guanine:queuine tRNA-ribosyltransferase, EC 2.4.2.29
   Base Q + tRNA guanine -> H+ + Guanine + tRNA queuine  (cytosol)

246. Monoamide of a dicarboxylic acid amidohydrolase, EC 3.5.1.3
   H2O + Monoamide of a dicarboxylic acid -> NH3 + Dicarboxylate  (cytosol)

247. NADH:protein-disulfide oxidoreductase, EC 1.8.1.8
   NAD + Protein dithiol -> NADH + H+ + Protein disulfide  (cytosol)

248. NADPH:protein-disulfide oxidoreductase, EC 1.8.1.8
   NADP + Protein dithiol <-> NADPH + H+ + Protein disulfide  (cytosol)

249. (5-Glutamyl)-peptide:amino-acid 5-glutamyltransferase, EC 2.3.2.2
   H2O + R-S-Glutathione <-> L-Glutamate + R-S-Alanylglycine  (cytosol)

250. 10-Formyltetrahydrofolate:L-glutamate ligase (ADP-forming), EC 6.3.2.12, 6.3.2.17
   ATP + L-Glutamate + 10-Formyltetrahydrofolate -> ADP + Phosphate + H+ + 10-Formyl-THF-L-glutamate  (cytosol)

251. 10-Formyltetrahydrofolyl L-glutamate:L-glutamate gamma-ligase, EC 6.3.2.17
   ATP + L-Glutamate + 10-Formyl-THF-L-glutamate -> ADP + Phosphate + H+ + 10-Formyl-THF-polyglutamate  (cytosol)

252. Aromatic-amino-acid:2-oxoglutarate aminotransferase, EC 2.6.1.57
   L-Glutamate + Aromatic oxo acid -> 2-Oxoglutarate + 3 H+ + Aromatic amino acid  (cytosol)

253. 4-Hydroxy-L-glutamate:2-oxoglutarate aminotransferase, EC 2.6.1.23, 2.6.1.1
   2-Oxoglutarate + 4-Hydroxy-L-glutamate <-> L-Glutamate + 4-Hydroxy-2-oxoglutarate  (cytosol)

254. (5-Glutamyl)-peptide:amino-acid 5-glutamyltransferase, EC 2.3.2.2
   L-Glutamate + H+ + L-3-Cyanoalanine -> H2O + CO2 + gamma-Glutamyl-3-aminopropiononitrile  (cytosol)

255. L-Glutamate:ferredoxin oxidoreductase (transaminating), EC 1.4.7.1
   2 L-Glutamate + Oxidizedferredoxin <-> 2-Oxoglutarate + L-Glutamine + 2 H+ + Reducedferredoxin  (cytosol)

256. rxn11732, EC 1.1.1.95
   NADH + 2-Oxoglutarate + H+ -> NAD + 2-Hydroxyglutarate  (cytosol)

257. Ferredoxin:NADP+ oxidoreductase, EC 1.18.1.2
   NADP + H+ + Reducedferredoxin <-> NADPH + Oxidizedferredoxin  (cytosol)

258. Reduced ferredoxin:H+ oxidoreductase, EC 1.12.7.2
   2 Oxidizedferredoxin + H2 -> 2 H+ + 2 Reducedferredoxin  (cytosol)

259. 3-(indol-3-yl)pyruvate:ferredoxin oxidoreductase, EC 1.2.7.8
   CO2 + H+ + S-2-(Indol-3-yl)acetyl-CoA + Reducedferredoxin -> CoA + Indolepyruvate + Oxidizedferredoxin  (cytosol)

260. UDPglucose:poly(glycerol-phosphate) alpha-D-glucosyltransferase, EC 2.4.1.52
   UDP-glucose + (Glycerophosphate)n <-> UDP + alpha-D-Glucosylpoly(glycerol phosphate)  (cytosol)

261. S-(2-Hydroxyacyl)glutathione hydrolase, EC 3.1.2.6
   H2O + S-(2-Hydroxyacyl)glutathione -> GSH + 2-Hydroxy carboxylate  (cytosol)

262. (5-Glutamyl)-peptide:amino-acid 5-glutamyltransferase, EC 2.3.2.2
   H+ + Amino acid + (5-L-Glutamyl)-peptide <-> Peptide + 5-L-Glutamyl amino acid  (cytosol)

263. (5-Glutamyl)-peptide:amino-acid 5-glutamyltransferase, EC 2.3.2.2
   H+ + Se-Methylselenocysteine + (5-L-Glutamyl)-peptide <-> 5-L-Glutamyl-Se-methylselenocysteine + Peptide  (cytosol)

264. S-Adenosyl-L-methionine:protein-L-isoaspartate O-methyltransferase, EC 2.1.1.77
   S-Adenosyl-L-methionine + Protein L-isoaspartate -> S-Adenosyl-homocysteine + Protein L-isoaspartate methyl ester  (cytosol)

265. Aminoacyl-tRNA aminoacylhydrolase, EC 3.1.1.29
   H2O + N-Substituted aminoacyl-tRNA -> H+ + tRNA + N-Substituted amino acid  (cytosol)

266. 2'-Deoxyribonucleoside triphosphate:oxydized-thioredoxin, EC 1.17.4.2
   Ribonucleoside triphosphate + trdrd -> H2O + 2'-Deoxyribonucleoside triphosphate + trdox  (cytosol)

267. Formyl-L-methionyl peptide amidohydrolase, EC 3.5.1.88
   H2O + Formyl-L-methionyl peptide <-> Formate + H+ + Methionyl peptide  (cytosol)

268. rubredoxin:superoxide oxidoreductase, EC 1.15.1.2
   2 H+ + O2- + Reduced rubredoxin <-> H2O2 + Oxidized rubredoxin  (cytosol)

269. N-carbamoyl-L-amino acid amidohydrolase, EC 3.5.1.87
   H2O + H+ + N-Carbamoyl-L-amino acid <-> CO2 + NH3 + L-Amino acid  (cytosol)

270. rxn07056, EC 3.5.1.1, 3.5.1.2, 3.5.1.3, 3.5.1.4, 3.5.1.5, 3.5.1.6, 3.5.1.12, 3.5.1.19, 3.5.1.20, 3.5.1.29, 3.5.1.30, 3.5.1.35, 3.5.1.38, 3.5.1.42, 3.5.1.43, 3.5.1.44
   H2O + Amide -> NH3 + Carboxylic acid  (cytosol)

271. rxn07059, EC 3.5.3.5, 3.5.3.6, 3.5.3.9, 3.5.3.12, 3.5.3.13
   NH3 + Amide -> H2O + H+ + Amidines  (cytosol)

272. NADH:quinone oxidoreductase, EC 1.6.5.2
   NADH + H+ + Chinone -> NAD + Quinol  (cytosol)

273. (9S,10S)-10-hydroxy-9-(phosphonooxy)octadecanoate phosphohydrolase, EC 3.1.3.76
   H2O + (9S,10S)-10-Hydroxy-9-(phosphonooxy)octadecanoate -> Phosphate + H+ + (9S,10S)-9,10-Dihydroxyoctadecanoate  (cytosol)

274. rxn07846, EC 4.6.1.-
   2 GTP <-> 2 PPi + cdiGMP  (cytosol)

275. cyclic bis(3->5')diguanylate 3-guanylylhydrolase, EC 3.1.4.52
   H2O + cdiGMP <-> 5'-Phosphoguanylyl(3'->5')guanosine  (cytosol)

276. 3-oxoacyl-[acyl-carrier-protein] reductase (n-C4:0), EC 1.1.1.100
   NADPH + H+ + Acetoacetyl-ACP -> NADP + (R)-3-Hydroxyacyl-[acyl-carrier protein]  (cytosol)

277. 3-oxoacyl-[acyl-carrier-protein] synthase (n-C12:1), EC 2.3.1.41
   H+ + Malonyl-acyl-carrierprotein- + cis-dec-3-enoyl-[acyl-carrier protein] -> CO2 + ACP + 3-oxo-cis-dodec-5-enoyl-[acyl-carrier protein]  (cytosol)

278. 3-oxoacyl-[acyl-carrier-protein] reductase (n-C12:1), EC 1.1.1.100
   NADPH + H+ + 3-oxo-cis-dodec-5-enoyl-[acyl-carrier protein] -> NADP + (R)-3-hydroxy-cis-dodec-5-enoyl-[acyl-carrier protein]  (cytosol)

279. 3-oxoacyl-[acyl-carrier-protein] synthase (n-C18:0), EC 2.3.1.41
   H+ + Malonyl-acyl-carrierprotein- + Palmitoyl-ACP -> CO2 + ACP + 3-Oxooctadecanoyl-[acyl-carrier protein]  (cytosol)

280. 3-oxoacyl-[acyl-carrier-protein] reductase (n-C18:0), EC 1.1.1.100
   NADPH + H+ + 3-Oxooctadecanoyl-[acyl-carrier protein] -> NADP + R-3-Hydroxyoctadecanoyl-acyl-carrierprotein-  (cytosol)

281. N-acetyl-D-galactosamine 1-phosphatase (periplasm), EC 3.1.3.10
   H2O + N-Acetyl-D-galactosamine 1-phosphate -> Phosphate + H+ + N-Acetyl-D-chondrosamine  (cytosol)

282. adentylate kinase (ITP), EC 2.7.4.3
   AMP + ITP <-> ADP + IDP  (cytosol)

283. Biotin synthase, EC 2.8.1.6
   S-Adenosyl-L-methionine + S + Dethiobiotin -> L-Methionine + H+ + BIOT + 5'-Deoxyadenosine  (cytosol)

284. diacylglycerol kinase (n-C12:0), EC 2.7.1.107
   ATP + 1,2-Diacyl-sn-glycerol didodecanoyl -> ADP + 1,2-didodecanoyl-sn-glycerol 3-phosphate  (cytosol)

285. diacylglycerol kinase (n-C14:0), EC 2.7.1.107
   ATP + 1,2-Diacyl-sn-glycerol ditetradecanoyl -> ADP + 1,2-ditetradecanoyl-sn-glycerol 3-phosphate  (cytosol)

286. diacylglycerol kinase (n-C14:1), EC 2.7.1.107
   ATP + 1,2-Diacyl-sn-glycerol ditetradec-7-enoyl -> ADP + 1,2-ditetradec-7-enoyl-sn-glycerol 3-phosphate  (cytosol)

287. diacylglycerol kinase (n-C16:0), EC 2.7.1.107
   ATP + 1,2-Diacyl-sn-glycerol dihexadecanoyl -> ADP + 1,2-dihexadecanoyl-sn-glycerol 3-phosphate  (cytosol)

288. diacylglycerol kinase (n-C16:1), EC 2.7.1.107
   ATP + 1,2-Diacyl-sn-glycerol dihexadec-9-enoyl -> ADP + 1,2-dihexadec-9-enoyl-sn-glycerol 3-phosphate  (cytosol)

289. diacylglycerol kinase (n-C18:0), EC 2.7.1.107
   ATP + 1,2-Diacyl-sn-glycerol dioctadecanoyl -> ADP + 1,2-dioctadecanoyl-sn-glycerol 3-phosphate  (cytosol)

290. diacylglycerol kinase (n-C18:1), EC 2.7.1.107
   ATP + 1,2-Diacyl-sn-glycerol dioctadec-11-enoyl -> ADP + 1,2-dioctadec-11-enoyl-sn-glycerol 3-phosphate  (cytosol)

291. enoyl-[acyl-carrier-protein] reductase (NADH) (n-C12:1), EC 1.3.1.9
   NADH + H+ + trans-3-cis-5-dodecenoyl-[acyl-carrier protein] -> NAD + cis-dodec-5-enoyl-[acyl-carrier protein]  (cytosol)

292. 3-oxoacyl-[acyl-carrier-protein] synthase (n-C14:1), EC 2.3.1.41
   H+ + Malonyl-acyl-carrierprotein- + cis-dodec-5-enoyl-[acyl-carrier protein] -> CO2 + ACP + 3-oxo-cis-myristol-7-eoyl-[acyl-carrier protein]  (cytosol)

293. 3-oxoacyl-[acyl-carrier-protein] reductase (n-C14:1), EC 1.1.1.100
   NADPH + H+ + 3-oxo-cis-myristol-7-eoyl-[acyl-carrier protein] -> NADP + (R)-3-hydroxy-cis-myristol-7-eoyl-[acyl-carrier protein]  (cytosol)

294. enoyl-[acyl-carrier-protein] reductase (NADPH) (n-C12:1), EC 1.3.1.10
   NADPH + H+ + trans-3-cis-5-dodecenoyl-[acyl-carrier protein] -> NADP + cis-dodec-5-enoyl-[acyl-carrier protein]  (cytosol)

295. enoyl-[acyl-carrier-protein] reductase (NADH) (n-C14:1), EC 1.3.1.9
   NADH + H+ + trans-3-cis-7-myristoleoyl-[acyl-carrier protein] -> NAD + Tetradecenoyl-ACP  (cytosol)

296. 3-oxoacyl-[acyl-carrier-protein] synthase (n-C16:1), EC 2.3.1.41
   H+ + Malonyl-acyl-carrierprotein- + Tetradecenoyl-ACP -> CO2 + ACP + 3-oxo-cis-palm-9-eoyl-[acyl-carrier protein]  (cytosol)

297. 3-oxoacyl-[acyl-carrier-protein] reductase (n-C16:1), EC 1.1.1.100
   NADPH + H+ + 3-oxo-cis-palm-9-eoyl-[acyl-carrier protein] -> NADP + (R)-3-hydroxy-cis-palm-9-eoyl-[acyl-carrier protein]  (cytosol)

298. enoyl-[acyl-carrier-protein] reductase (NADPH) (n-C14:1), EC 1.3.1.10
   NADPH + H+ + trans-3-cis-7-myristoleoyl-[acyl-carrier protein] -> NADP + Tetradecenoyl-ACP  (cytosol)

299. enoyl-[acyl-carrier-protein] reductase (NADH) (n-C16:1), EC 1.3.1.9
   NADH + H+ + trans-3-cis-9-palmitoleoyl-[acyl-carrier protein] -> NAD + Hexadecenoyl-ACP  (cytosol)

300. 3-oxoacyl-[acyl-carrier-protein] synthase (n-C18:1), EC 2.3.1.41
   H+ + Malonyl-acyl-carrierprotein- + Hexadecenoyl-ACP -> CO2 + ACP + 3-oxo-cis-vacc-11-enoyl-[acyl-carrier protein]  (cytosol)

301. 3-oxoacyl-[acyl-carrier-protein] reductase (n-C18:1), EC 1.1.1.100
   NADPH + H+ + 3-oxo-cis-vacc-11-enoyl-[acyl-carrier protein] -> NADP + (R)-3-hydroxy-cis-vacc-11-enoyl-[acyl-carrier protein]  (cytosol)

302. enoyl-[acyl-carrier-protein] reductase (NADPH) (n-C16:1), EC 1.3.1.10
   NADPH + H+ + trans-3-cis-9-palmitoleoyl-[acyl-carrier protein] -> NADP + Hexadecenoyl-ACP  (cytosol)

303. enoyl-[acyl-carrier-protein] reductase (NADH) (n-C18:0), EC 1.3.1.9
   NADH + H+ + trans-octadec-2-enoyl-[acyl-carrier protein] -> NAD + Octadecanoyl-ACP  (cytosol)

304. enoyl-[acyl-carrier-protein] reductase (NADPH) (n-C18:0), EC 1.3.1.10
   NADPH + H+ + trans-octadec-2-enoyl-[acyl-carrier protein] -> NADP + Octadecanoyl-ACP  (cytosol)

305. enoyl-[acyl-carrier-protein] reductase (NADH) (n-C18:1), EC 1.3.1.9
   NADH + H+ + trans-3-cis-11-vacceoyl-[acyl-carrier protein] -> NAD + Octadecenoyl-ACP  (cytosol)

306. enoyl-[acyl-carrier-protein] reductase (NADPH) (n-C18:1), EC 1.3.1.10
   NADPH + H+ + trans-3-cis-11-vacceoyl-[acyl-carrier protein] -> NADP + Octadecenoyl-ACP  (cytosol)

307. 3-hydroxyacyl-CoA dehydratase (3-hydroxyoctadecanoyl-CoA), EC 4.2.1.17
   H2O + (2E)-Octadecenoyl-CoA -> (S)-3-Hydroxyoctadecanoyl-CoA  (cytosol)

308. fatty-acid-CoA ligase (decanoate transport via vectoral Co-A coupling), EC 6.2.1.3
   ATP + CoA + H+ + Decanoate -> PPi + AMP + Decanoyl-CoA  (cytosol)

309. fatty-acid-CoA ligase (dodecanoate transport via vectoral Co-A coupling), EC 6.2.1.3
   ATP + CoA + H+ + ddca -> PPi + AMP + Lauroyl-CoA  (cytosol)

310. fatty-acid-CoA ligase (tetradecenoate transport via vectoral Co-A coupling), EC 6.2.1.3
   ATP + CoA + H+ + tetradecenoate -> PPi + AMP + Tetradecenoyl-CoA  (cytosol)

311. fatty-acid-CoA ligase (hexanoate transport via vectoral Co-A coupling), EC 6.2.1.3
   ATP + CoA + H+ + Hexanoate -> PPi + AMP + Hexanoyl-CoA  (cytosol)

312. fatty-acid-CoA ligase (octanoate transport via vectoral Co-A coupling), EC 6.2.1.3
   ATP + CoA + H+ + octanoate -> PPi + AMP + Octanoyl-CoA  (cytosol)

313. D-galactose 1-phosphatase, EC 3.1.3.10
   H2O + D-Galactose 1-phosphate -> Phosphate + H+ + Galactose  (cytosol)

314. glycogen synthase (ADPGlc), EC 2.4.1.21
   ADPglucose + glycogen(n-1) <-> ADP + Glycogen  (cytosol)

315. 1,4-alpha-glucan branching enzyme (glycogen -> bglycogen), EC 2.4.1.18
   Glycogen <-> branching glycogen  (cytosol)

316. glycogen synthase (UDPGlc), EC 2.4.1.11
   UDP-glucose + glycogen(n-1) <-> UDP + Glycogen  (cytosol)

317. 1,4-alpha-glucan branching enzyme, EC 2.4.1.18
   Amylose <-> Glycogen  (cytosol)

318. Glycerophosphodiester phosphodiesterase (Glycerophosphoserine), EC 3.1.4.46
   H2O + Glycerophosphoserine -> L-Serine + Glycerol-3-phosphate  (cytosol)

319. Phosphatidylserine syntase (Ecoli), EC 2.7.8.8
   L-Serine + CDP-diacylglycerol -> CMP + phosphatidylserine (Ecoli)  (cytosol)

320. Phosphatidylserine decarboxylase (Ecoli), EC 4.1.1.65
   H+ + phosphatidylserine (Ecoli) -> CO2 + Phosphatidylethanolamine (Ecoli)  (cytosol)

321. Glycerophosphodiester phosphodiesterase (Glycerophosphoglycerol), EC 3.1.4.46
   H2O + Glycerophosphoglycerol -> Glycerol-3-phosphate + Glycerol  (cytosol)

322. L-Lactate dehydrogenase (ubiquinone), EC 1.1.2.3
   L-Lactate + Ubiquinone-8 -> Pyruvate + Ubiquinol-8  (cytosol)

323. L-Lactate dehydrogenase (menaquinone), EC 1.1.2.3
   L-Lactate + Menaquinone 8 -> Pyruvate + Menaquinol 8  (cytosol)

324. Lysyl-tRNA synthetase, EC 6.1.1.6
   ATP + L-Lysine + H+ + tRNA(Lys) -> PPi + AMP + L-Lysine-tRNA (Lys)  (cytosol)

325. murein L,D-carboxypeptidase (murein5px4p) (periplasm), EC 3.4.17.13
   H2O + two disacharide linked murein units, pentapeptide crosslinked tetrapeptide (A2pm->D-ala) (middle of chain) <-> Ala-Ala + two disacharide linked murein units, tripeptide crosslinked tetrapeptide (A2pm->D-ala) (middle of chain)  (cytosol)

326. murein L,D-carboxypeptidase (murein5p5p) (periplasm), EC 3.4.17.13
   H2O + two linked disacharide pentapeptide murein units (uncrosslinked, middle of chain) <-> Ala-Ala + two linked disacharide pentapeptide and tripeptide murein units (uncrosslinked, middle of chain)  (cytosol)

327. murein L,D-carboxypeptidase (murein5px3p) (periplasm), EC 3.4.17.13
   H2O + two disacharide linked murein units, pentapeptide corsslinked tripeptide (A2pm->A2pm) (middle of chain) <-> Ala-Ala + two disacharide linked murein units, tripeptide crosslinked tripeptide (A2pm->A2pm) (middle of chain)  (cytosol)

328. 5'-nucleotidase (dIMP), EC 3.1.3.5
   H2O + dIMP -> Phosphate + H+ + Deoxyinosine  (cytosol)

329. polyphosphate kinase, EC 2.7.4.1
   ATP + Phosphate + H+ <-> ADP + PPi  (cytosol)

330. methyisocitrate lyase, mitochondrial, EC 4.1.3.30
   2-Methylcitrate -> Pyruvate + Succinate  (cytosol)

331. glutamate-5-semialdehyde dehydrogenase, EC 1.2.1.41
   NADH + L-Glutamyl 5-phosphate <-> NAD + Phosphate + L-Glutamate5-semialdehyde  (cytosol)

332. fatty-acid--CoA ligase (n-C26:0), peroxisomal, EC 6.2.1.3
   ATP + CoA + H+ + hexacosanoate -> PPi + AMP + Hexacosanoyl-CoA  (cytosol)

333. fatty-acid--CoA ligase (n-C24:0), peroxisomal, EC 6.2.1.3
   ATP + CoA + H+ + tetracosanoate -> PPi + AMP + Lignoceroyl-CoA  (cytosol)

334. fatty-acid--CoA ligase (octadecynoate), EC 6.2.1.3
   ATP + CoA + H+ + octadecynoate -> PPi + AMP + Octadecynoyl-CoA  (cytosol)

335. 3-hydroxyacyl-CoA dehydratase (3-hydroxyhexacosyl-CoA), peroxisomal, EC 4.2.1.17
   H2O + trans-Hexacos-2-enoyl-CoA <-> (S)-3-Hydroxyhexacosyl-CoA  (cytosol)

336. biotin synthase, EC 2.8.1.6
   S + Dethiobiotin -> 2 H+ + BIOT  (cytosol)

337. mevalonate kinase (utp), EC 2.7.1.36
   UTP + Mevalonic acid -> UDP + 5-phosphomevalonate  (cytosol)

338. 4-amino-5-hydroxymethyl-2-methylpyrimidine synthetase
   AIR -> Phosphate + Glycolaldehyde + Toxopyrimidine  (cytosol)

339. cytosine 5-methyltransferase, EC 2.1.1.37
   S-Adenosyl-L-methionine + Cytosine -> S-Adenosyl-homocysteine + H+ + 5-Methylcytosine  (cytosol)

340. dihydroxy-acid dehydratase (2,3-dihydroxy-3-methylpentanoate), EC 4.2.1.9
   2,3-Dihydroxy-3-methylvalerate -> H2O + (R)-2-Oxo-3-methylpentanoate  (cytosol)

341. alpha-amylase, EC 3.2.1.1
   Starch <-> Dextrin  (cytosol)

342. alpha-N-arabinofuranosidase, EC 3.2.1.55
   2 H2O + Arabinan <-> 3 L-Arabinose  (cytosol)

343. xylan 1,4-beta-xylosidase, EC 3.2.1.37
   H2O + 1,4-beta-D-Xylan <-> Xylose  (cytosol)

344. NAD kinase (GTP), EC 2.7.1.23
   NAD + GTP -> NADP + GDP  (cytosol)

345. NAD kinase (dGTP), EC 2.7.1.23
   NAD + dGTP -> NADP + dGDP  (cytosol)

346. rxn90002, EC 2.7.2.3
   H+ + 3-Phosphoglycerate + dGTP <-> 1,3-Bisphospho-D-glycerate + dGDP  (cytosol)

347. rxn90003, EC 2.7.2.3
   H+ + dATP + 3-Phosphoglycerate <-> dADP + 1,3-Bisphospho-D-glycerate  (cytosol)

348. NAD kinase (dTTP), EC 2.7.1.23
   NAD + TTP -> NADP + dTDP  (cytosol)

349. 2,3-diketo-5-methylthio-1-phosphopentane degradation reaction
   3 H2O + 2,3-diketo5-methylthio-1-phosphopentane -> Phosphate + Formate + 7 H+ + 4-methylthio 2-oxobutyrate  (cytosol)

350. Phosphatidylglycerol phosphate phosphatase (Ecoli), EC 3.1.3.27
   H2O + Phosphatidylglycerophosphate -> Phosphate + H+ + Phospatidylglycerol (Ecoli)  (cytosol)

351. CDP-glycerol:poly(glycerophosphate) glycerophosphotransferase, EC 2.7.8.12
   45 CDPglycerol + N-Acetyl-beta-D-mannosaminyl-1,4-N-acetyl-D- glucosaminyldiphosphoundecaprenol -> 45 CMP + Prenol-45n teichoic acid  (cytosol)

352. Poly(glycerol-phosphate) alpha-glucosyltransferase, EC 2.4.1.52
   45 UDP-glucose + Prenol-45n teichoic acid -> 45 UDP + Prenol-45n teichoic acid-glucose substituted  (cytosol)

353. isoheptadecanoyl-phosphatidylserine decarboxylase, EC 4.1.1.65
   CO2 + Diisoheptadecanoylphosphatidylethanolamine -> 2 H+ + Diisoheptadecanoylphosphatidylserine  (cytosol)

354. anteisoheptadecanoyl-phosphatidylserine decarboxylase, EC 4.1.1.65
   CO2 + Dianteisoheptadecanoylphosphatidylethanolamine -> 2 H+ + Dianteisoheptadecanoylphosphatidylserine  (cytosol)

355. isotetradecanoyl-phosphatidylserine decarboxylase, EC 4.1.1.65
   CO2 + Diisotetradecanoylphosphatidylethanolamine -> 2 H+ + Diisotetradecanoylphosphatidylserine  (cytosol)

356. isopentadecanoyl-phosphatidylserine decarboxylase, EC 4.1.1.65
   CO2 + Diisopentadecanoylphosphatidylethanolamine -> 2 H+ + Diisopentadecanoylphosphatidylserine  (cytosol)

357. anteisopentadecanoyl-phosphatidylserine decarboxylase, EC 4.1.1.65
   CO2 + Dianteisopentadecanoylphosphatidylethanolamine -> 2 H+ + Dianteisopentadecanoylphosphatidylserine  (cytosol)

358. isohexadecanoyl-phosphatidylserine decarboxylase, EC 4.1.1.65
   CO2 + Diisohexadecanoylphosphatidylethanolamine -> 2 H+ + Diisohexadecanoylphosphatidylserine  (cytosol)

359. isoheptadecanoyl-Diacylglycerol kinase, EC 2.7.1.107
   ATP + 1,2-Diisoheptadecanoyl-sn-glycerol -> ADP + 1,2-diisoheptadecanoyl-sn-glycerol 3-phosphate  (cytosol)

360. anteisoheptadecanoyl-Diacylglycerol kinase, EC 2.7.1.107
   ATP + 1,2-Dianteisoheptadecanoyl-sn-glycerol -> ADP + 1,2-dianteisoheptadecanoyl-sn-glycerol 3-phosphate  (cytosol)

361. isotetradecanoyl-Diacylglycerol kinase, EC 2.7.1.107
   ATP + 1,2-Diisotetradecanoyl-sn-glycerol -> ADP + 1,2-diisotetradecanoyl-sn-glycerol 3-phosphate  (cytosol)

362. isopentadecanoyl-Diacylglycerol kinase, EC 2.7.1.107
   ATP + 1,2-Diisopentadecanoyl-sn-glycerol -> ADP + 1,2-diisopentadecanoyl-sn-glycerol 3-phosphate  (cytosol)

363. anteisopentadecanoyl-Diacylglycerol kinase, EC 2.7.1.107
   ATP + 1,2-Dianteisopentadecanoyl-sn-glycerol -> ADP + 1,2-dianteisopentadecanoyl-sn-glycerol 3-phosphate  (cytosol)

364. isohexadecanoyl-Diacylglycerol kinase, EC 2.7.1.107
   ATP + 1,2-Diisohexadecanoyl-sn-glycerol -> ADP + 1,2-diisohexadecanoyl-sn-glycerol 3-phosphate  (cytosol)

365. palmitoyl-lipoteichoic acid synthesis (n=24), linked, unsubstituted, EC 2.7.8.12
   24 CDPglycerol + Diglucosyl-1,2 dipalmitoylglycerol -> 24 CMP + Palmitoyllipoteichoic acid (n=24), linked, unsubstituted  (cytosol)

366. palmitoyl-lipoteichoic acid synthesis (n=24), linked, glucose substituted, EC 2.4.1.52
   24 UDP-glucose + Palmitoyllipoteichoic acid (n=24), linked, unsubstituted -> 24 UDP + Palmitoyllipoteichoic acid (n=24), linked, glucose substituted  (cytosol)

367. myristoyl-lipoteichoic acid synthesis (n=24), linked, unsubstituted, EC 2.7.8.12
   24 CDPglycerol + Diglucosyl-1,2 dimyristoylglycerol -> 24 CMP + Myristoyllipoteichoic acid (n=24), linked, unsubstituted  (cytosol)

368. myristoyl-lipoteichoic acid synthesis (n=24), linked, glucose substituted, EC 2.4.1.52
   24 UDP-glucose + Myristoyllipoteichoic acid (n=24), linked, unsubstituted -> 24 UDP + Myristoyllipoteichoic acid (n=24), linked, glucose substituted  (cytosol)

369. stearoyl-lipoteichoic acid synthesis (n=24), linked, unsubstituted, EC 2.7.8.12
   24 CDPglycerol + Diglucosyl-1,2 distearoylglycerol -> 24 CMP + Stearoyllipoteichoic acid (n=24), linked, unsubstituted  (cytosol)

370. stearoyl-lipoteichoic acid synthesis (n=24), linked, glucose substituted, EC 2.4.1.52
   24 UDP-glucose + Stearoyllipoteichoic acid (n=24), linked, unsubstituted -> 24 UDP + Stearoyllipoteichoic acid (n=24), linked, glucose substituted  (cytosol)

371. isoheptadecanoyl-lipoteichoic acid synthesis (n=24), linked, unsubstituted, EC 2.7.8.12
   24 CDPglycerol + Diglucosyl-1,2 diisoheptadecanoylglycerol -> 24 CMP + Isoheptadecanoyllipoteichoic acid (n=24), linked, unsubstituted  (cytosol)

372. isoheptadecanoyl-lipoteichoic acid synthesis (n=24), linked, glucose substituted, EC 2.4.1.52
   24 UDP-glucose + Isoheptadecanoyllipoteichoic acid (n=24), linked, unsubstituted -> 24 UDP + Isoheptadecanoyllipoteichoic acid (n=24), linked, glucose substituted  (cytosol)

373. anteisoheptadecanoyl-lipoteichoic acid synthesis (n=24), linked, unsubstituted, EC 2.7.8.12
   24 CDPglycerol + Diglucosyl-1,2 dianteisoheptadecanoylglycerol -> 24 CMP + Anteisoheptadecanoyllipoteichoic acid (n=24), linked, unsubstituted  (cytosol)

374. anteisoheptadecanoyl-lipoteichoic acid synthesis (n=24), linked, glucose substituted, EC 2.4.1.52
   24 UDP-glucose + Anteisoheptadecanoyllipoteichoic acid (n=24), linked, unsubstituted -> 24 UDP + Anteisoheptadecanoyllipoteichoic acid (n=24), linked, glucose substituted  (cytosol)

375. isotetradecanoyl-lipoteichoic acid synthesis (n=24), linked, unsubstituted, EC 2.7.8.12
   24 CDPglycerol + Diglucosyl-1,2 diisotetradecanoylglycerol -> 24 CMP + Isotetradecanoyllipoteichoic acid (n=24), linked, unsubstituted  (cytosol)

376. isotetradecanoyl-lipoteichoic acid synthesis (n=24), linked, glucose substituted, EC 2.4.1.52
   24 UDP-glucose + Isotetradecanoyllipoteichoic acid (n=24), linked, unsubstituted -> 24 UDP + Isotetradecanoyllipoteichoic acid (n=24), linked, glucose substituted  (cytosol)

377. isopentadecanoyl-lipoteichoic acid synthesis (n=24), linked, unsubstituted, EC 2.7.8.12
   24 CDPglycerol + Diglucosyl-1,2 diisopentadecanoylglycerol -> 24 CMP + Isopentadecanoyllipoteichoic acid (n=24), linked, unsubstituted  (cytosol)

378. isopentadecanoyl-lipoteichoic acid synthesis (n=24), linked, glucose substituted, EC 2.4.1.52
   24 UDP-glucose + Isopentadecanoyllipoteichoic acid (n=24), linked, unsubstituted -> 24 UDP + Isopentadecanoyllipoteichoic acid (n=24), linked, glucose substituted  (cytosol)

379. anteisopentadecanoyl-lipoteichoic acid synthesis (n=24), linked, unsubstituted, EC 2.7.8.12
   24 CDPglycerol + Diglucosyl-1,2 dianteisopentadecanoylglycerol -> 24 CMP + Anteisopentadecanoyllipoteichoic acid (n=24), linked, unsubstituted  (cytosol)

380. anteisopentadecanoyl-lipoteichoic acid synthesis (n=24), linked, glucose substituted, EC 2.4.1.52
   24 UDP-glucose + Anteisopentadecanoyllipoteichoic acid (n=24), linked, unsubstituted -> 24 UDP + Anteisopentadecanoyllipoteichoic acid (n=24), linked, glucose substituted  (cytosol)

381. isohexadecanoyl-lipoteichoic acid synthesis (n=24), linked, unsubstituted, EC 2.7.8.12
   24 CDPglycerol + Diglucosyl-1,2 diisohexadecanoylglycerol -> 24 CMP + Isohexadecanoyllipoteichoic acid (n=24), linked, unsubstituted  (cytosol)

382. isohexadecanoyl-lipoteichoic acid synthesis (n=24), linked, glucose substituted, EC 2.4.1.52
   24 UDP-glucose + Isohexadecanoyllipoteichoic acid (n=24), linked, unsubstituted -> 24 UDP + Isohexadecanoyllipoteichoic acid (n=24), linked, glucose substituted  (cytosol)

383. S-Adenosyl-L-methionine:tRNA (guanine-N1-)-methyltransferase, EC 2.1.1.31
   S-Adenosyl-L-methionine + tRNA guanine -> S-Adenosyl-homocysteine + H+ + tRNA containing N1-methylguanine  (cytosol)

384. S-Adenosyl-L-methionine:tRNA (guanine-N7-)-methyltransferase, EC 2.1.1.33
   S-Adenosyl-L-methionine + tRNA guanine -> S-Adenosyl-homocysteine + tRNA containing N7-methylguanine  (cytosol)

385. rxn11599, EC 3.5.2.6
   H2O + Penicillin G -> H+ + Benzylpenicilloic acid  (cytosol)

386. 4-(phosphonooxy)threonine:NAD oxidoreductase, EC 1.1.1.262
   NAD + 4-(Phosphonooxy)-threonine <-> NADH + CO2 + 3-Amino-2-oxopropyl phosphate  (cytosol)

387. ferrochelatase
   Fe2+ + Protoporphyrin <-> Heme + 2 H+  (cytosol)

388. (3R)-3-Hydroxyacyl-CoA:NADP+ oxidoreductase, EC 1.1.1.36
   NADPH + H+ + 3-Oxodecanoyl-CoA <-> NADP + (R)-Hydroxydecanoyl-CoA  (cytosol)

389. (R)-Hydroxyacyl-CoA:NADP oxidoreductase, EC 1.1.1.36
   NADPH + H+ + 3-Oxododecanoyl-CoA <-> NADP + (R)-3-Hydroxydodecanoyl-CoA  (cytosol)

390. (3R)-3-Hydroxyacyl-CoA:NADP+ oxidoreductase, EC 1.1.1.36
   NADPH + H+ + 3-Oxotetradecanoyl-CoA <-> NADP + (R)-3-hydroxytetradecanoyl-coa  (cytosol)

391. (3R)-3-Hydroxyacyl-CoA:NADP+ oxidoreductase, EC 1.1.1.36
   NADPH + H+ + 3-Oxohexanoyl-CoA <-> NADP + (R)-Hydroxyhexanoyl-CoA  (cytosol)

392. (3R)-3-Hydroxyacyl-CoA:NADP+ oxidoreductase, EC 1.1.1.36
   NADPH + H+ + 3-Oxooctanoyl-CoA <-> NADP + (R)-Hydroxyoctanoyl-CoA  (cytosol)

393. adenine phosphoribosyltransferase, EC 2.4.2.7
   PPi + AICAR <-> PRPP + C04051  (cytosol)

394. Gly-Cys aminopeptidase, EC 3.4.11.2
   H2O + Gly-Cys -> Glycine + L-Cysteine  (cytosol)

395. Gly-Leu aminopeptidase, EC 3.4.11.2
   H2O + Gly-Leu -> Glycine + L-Leucine  (cytosol)

396. Gly-Phe aminopeptidase, EC 3.4.11.2
   H2O + Gly-Phe -> Glycine + L-Phenylalanine  (cytosol)

397. Gly-Try aminopeptidase, EC 3.4.11.2
   H2O + Gly-Tyr -> Glycine + L-Tyrosine  (cytosol)

398. 3-Hydroxybutyryl-CoA-hydratase
   H2O + Crotonyl-CoA <-> 3-Hydroxybutyryl-CoA  (cytosol)

399. 3-Hydroxybutyryl-CoA-reductase
   NAD + 3-Hydroxybutyryl-CoA <-> NADH + H+ + Acetoacetyl-CoA  (cytosol)

400. ferredoxin-NADP reductase, EC 1.18.1.2
   NADP + H+ + ferrodoxin (reduced form 4:2) <-> NADPH + ferrodoxin (oxidized form 4:2)  (cytosol)

401. D-lactate dehydrogenase, EC 1.1.2.4
   D-Lactate + Menaquinone 7 -> Pyruvate + mql7  (cytosol)

402. D-lactate dehydrogenase, EC 1.1.2.4
   D-Lactate + methylmenaquinone 7 -> Pyruvate + methymenaquinol 7  (cytosol)

403. L-Lactate dehydrogenase (menaquinone-7), EC 1.1.2.3
   L-Lactate + Menaquinone 7 -> Pyruvate + mql7  (cytosol)

404. L-Lactate dehydrogenase (methylmenaquinone-7), EC 1.1.2.3
   L-Lactate + methylmenaquinone 7 -> Pyruvate + methymenaquinol 7  (cytosol)

405. Peptidoglycan subunit synthesis
   2 Undecaprenyl-diphospho-N-acetylmuramoyl--N-acetylglucosamine-L-ala-D-glu-meso-2-6-diaminopimeloyl-D-ala-D-ala -> 2 H+ + 2 Bactoprenyl diphosphate + two linked disacharide pentapeptide murein units (uncrosslinked, middle of chain)  (cytosol)

406. ATP:N-acetyl-D-hexosamine 1-phosphotransferase, EC 2.7.1.162
   ATP + N-Acetyl-D-hexosamine <-> ADP + N-Acetyl-alpha-D-hexosamine 1-phosphate  (cytosol)

407. [enzyme]-S-sulfanylcysteine:tRNA-uridine sulfurtransferase(ATP-hydrolysing), EC 2.8.1.4
   ATP + tRNA uridine + C15812 <-> PPi + AMP + C15811 + tRNA containing s2U  (cytosol)

408. Nitrite:(acceptor) oxidoreductase, EC 1.7.99.4
   2 H+ + 2 Cytochrome c2+ + Nitrate -> H2O + Nitrite + 2 Cytochrome c3+  (cytosol)

409. S-Adenosyl-L-methionine:protein-L-glutamate O-methyltransferase, EC 2.1.1.80
   S-Adenosyl-L-methionine + Protein glutamate -> S-Adenosyl-homocysteine + Protein glutamate methyl ester  (cytosol)

410. Protein-L-glutamate-O4-methyl-ester acylhydrolase, EC 3.1.1.61
   H2O + Protein glutamate methyl ester <-> H+ + Methanol + Protein glutamate  (cytosol)

411. N-acetyl-D-glucosamine 1-phosphatase (periplasm), EC 3.1.3.10
   H2O + N-Acetyl-D-glucosamine1-phosphate -> Phosphate + H+ + N-Acetyl-D-glucosamine  (cytosol)

412. ATP:N-acetyl-D-glucosamine 1-phosphotransferase, EC 2.7.1.162
   ATP + N-Acetyl-D-glucosamine <-> ADP + N-Acetyl-D-glucosamine1-phosphate  (cytosol)

413. UDP-N-acetylglucosamine diphosphorylase, EC 2.7.7.23
   UTP + N-Acetyl-D-glucosamine1-phosphate <-> PPi + UDP-N-acetyl-D-galactosamine  (cytosol)

414. flavodoxin reductase (NADPH), EC 1.18.1.2
   NADPH + H+ + flavodoxin (oxidized) <-> NADP + flavodoxin (reduced)  (cytosol)

415. ribonucleoside-triphosphate reductase (ATP) (flavodoxin)
   ATP + flavodoxin (reduced) <-> H2O + dATP + flavodoxin (oxidized)  (cytosol)

416. ribonucleoside-triphosphate reductase (CTP) (flavodoxin)
   CTP + flavodoxin (reduced) <-> H2O + dCTP + flavodoxin (oxidized)  (cytosol)